One subsystem of EMBL GEMs Methylomicrobium alcaliphilum 20Z, a genome-scale metabolic model of Methylomicrobium alcaliphilum 20Z: 3 reactions and 4 genes.
The model file names no subsystems; reactions are grouped by the subsystem or pathway that their identifiers have in BiGG, VMH, KEGG or MetaCyc, so a group may be only a fragment of its pathway.

reaction | equation | compartment | EC | gene rule | PMID
Acyl-CoA dehydrogenase (butanoyl-CoA) | Crotonoyl-CoA + H+ + Nicotinamide adenine dinucleotide - reduced => Butanoyl-CoA + Nicotinamide adenine dinucleotide | cytosol | 1.3.99.2 | WP_014146766.1 or WP_014150199.1 | -
Acyl-CoA dehydrogenase (hexanoyl-CoA) | H+ + Trans-Hex-2-enoyl-CoA + Nicotinamide adenine dinucleotide - reduced => Hexanoyl-CoA (n-C6:0CoA) + Nicotinamide adenine dinucleotide | cytosol | 1.3.1.44 | WP_014146766.1 or WP_014146960.1 or WP_014150199.1 | -
Fatty acid  CoA ligase  tetradecanoate | ATP + Coenzyme A + Tetradecanoate (n-C14:0) => AMP + Diphosphate + Tetradecanoyl-CoA (n-C14:0CoA) | cytosol | - | WP_046061438.1 | -

Genes: WP_014146766.1, WP_014150199.1, WP_014146960.1, WP_046061438.1

Subsystem: Fatty Acid Degradation